One subsystem of EMBL GEMs Paenibacillus massiliensis 2301065 DSM 16942, a genome-scale metabolic model of Paenibacillus massiliensis 2301065 DSM 16942: 11 reactions and 8 genes.
The model file names no subsystems; reactions are grouped by the subsystem or pathway that their identifiers have in BiGG, VMH, KEGG or MetaCyc, so a group may be only a fragment of its pathway.

reaction | equation | compartment | EC | gene rule | PMID
Murein D,D-endopeptidase (murein4px4p) (periplasm) | H2O + Two disacharide linked murein units, tetrapeptide corsslinked tetrapeptide (A2pm->D-ala) (middle of chain) → Two linked disacharide tetrapeptide murein units (uncrosslinked, middle of chain) | periplasm | - | - | -
Murein lytic transglycosylase (murein4p4p) (periplasm) | Two linked disacharide tetrapeptide murein units (uncrosslinked, middle of chain) → 2 N-Acetyl-D-glucosamine(anhydrous)N-Acetylmuramyl-tetrapeptide | periplasm | - | WP_018886026.1 or WP_018886752.1 | -
N-Acetyl-D-glucosamine(anhydrous)N-Acetylmuramyl-tetrapeptide amidase (periplasm) | N-Acetyl-D-glucosamine(anhydrous)N-Acetylmuramyl-tetrapeptide + H2O → L-alanine-D-glutamate-meso-2,6-diaminoheptanedioate-D-alanine + N-Acetyl-D-glucosamine(anhydrous)N-Acetylmuramic acid | periplasm | - | WP_018886150.1 or WP_018887035.1 | -
N-Acetyl-D-glucosamine(anhydrous)N-Acetylmuramyl-tetrapeptide L,D-carboxypeptidase (periplasmic) | N-Acetyl-D-glucosamine(anhydrous)N-Acetylmuramyl-tetrapeptide + H2O → D-Alanine + N-Acetyl-D-glucosamine(anhydrous)N-Acetylmuramyl-tripeptide | periplasm | - | - | -
N-Acetyl-D-glucosamine(anhydrous)N-Acetylmuramyl-tripeptide amidase (periplasm) | N-Acetyl-D-glucosamine(anhydrous)N-Acetylmuramyl-tripeptide + H2O → L-alanine-D-glutamate-meso-2,6-diaminoheptanedioate + N-Acetyl-D-glucosamine(anhydrous)N-Acetylmuramic acid | periplasm | - | WP_018886150.1 or WP_018887035.1 | -
Tripeptide (LalaDgluMdap) transport via ABC system (periplasm) | ATP [cytosol] + H2O [cytosol] + L-alanine-D-glutamate-meso-2,6-diaminoheptanedioate [periplasm] → L-alanine-D-glutamate-meso-2,6-diaminoheptanedioate [cytosol] + ADP [cytosol] + H+ [cytosol] + Phosphate [cytosol] | several | - | - | -
L-alanyl-gamma-D-glutamyl-meso-diaminopimelate hydrolase | L-alanine-D-glutamate-meso-2,6-diaminoheptanedioate + H2O → Meso-2,6-Diaminoheptanedioate + L-alanine-D-glutamate | cytosol | - | - | -
L-alanyl-gamma-glutamate epimerase | L-alanine-D-glutamate ⇌ L-alanine-L-glutamate | cytosol | 5.1.1.20 | - | -
L-alanyl-gamma-L-glutamate peptidase | L-alanine-L-glutamate + H2O → L-Alanine + L-Glutamate | cytosol | 3.4.13.18 | WP_018886307.1 | -
Murein L,D-endopeptidase (murein5px3p) (periplasm) | H2O + Two disacharide linked murein units, pentapeptide corsslinked tripeptide (A2pm->A2pm) (middle of chain) → Two linked disacharide pentapeptide and tripeptide murein units (uncrosslinked, middle of chain) | periplasm | - | WP_018883354.1 or WP_018884752.1 or WP_018887639.1 | -
Murein lytic transglycosylase (murein4p3p) (periplasm) | Two linked disacharide tetrapeptide and tripeptide murein units (uncrosslinked, middle of chain) → N-Acetyl-D-glucosamine(anhydrous)N-Acetylmuramyl-tripeptide + N-Acetyl-D-glucosamine(anhydrous)N-Acetylmuramyl-tetrapeptide | periplasm | - | WP_018886026.1 or WP_018886752.1 | -

Subsystem: Murein Recycling